One subsystem of Path2Models BMID000000141277, a genome-scale metabolic model of Culex quinquefasciatus: 2 reactions and 6 genes.
The model assigns no subsystems; reactions are grouped by the KEGG pathway of their KEGG reaction, so a group may be only a fragment of its pathway. Arrows are two-way because the pipeline did not curate directions.

- H(+) + ATP + flavin mononucleotide <-> diphosphate(3-) + FAD in the intracellular. ATP:FMN adenylyltransferase (EC 2.7.7.2), encoded by CpipJ_CPIJ009193. KEGG R00161.
- H2O + flavin mononucleotide <-> riboflavin + phosphate in the intracellular. riboflavin-5-phosphate phosphohydrolase (acid optimum) (EC 3.1.3.-, 3.1.3.2), encoded by CpipJ_CPIJ004002 or CpipJ_CPIJ004003 or CpipJ_CPIJ008291 or CpipJ_CPIJ008635 or CpipJ_CPIJ016005. KEGG R00548.

Genes: CpipJ_CPIJ009193, CpipJ_CPIJ004002, CpipJ_CPIJ004003, CpipJ_CPIJ008291, CpipJ_CPIJ008635, CpipJ_CPIJ016005

Subsystem: Riboflavin metabolism